Organism: Citrus clementina
Source: MapMan bin assignment (PLAZA 5.0)

Genes assigned to this bin (1):
- LOC18046881 (N-terminal acetyltransferase B complex catalytic subunit NAA20)

MapMan bin: Protein modification > acetylation > NatB N-terminal acetylase complex > catalytic component NAA20
Identifier: 18.2.2.1
Parent bin: Protein modification > acetylation > NatB N-terminal acetylase complex
